Organism: Lupinus albus
Source: MapMan bin assignment (PLAZA 5.0)

Genes assigned to this bin (7):
Lalb_Chr18g0056951 Lalb_Chr04g0247171 Lalb_Chr23g0278221 Lalb_Chr06g0170631 Lalb_Chr15g0087991 Lalb_Chr20g0119271 Lalb_Chr07g0176991

MapMan bin: Multi-process regulation > Rop-GTPase regulatory system > guanine nucleotide dissociation inhibitor (RopGDI)
Identifier: 27.4.4
Parent bin: Multi-process regulation > Rop-GTPase regulatory system
